One subsystem of EMBL GEMs Nocardia cummidelens NBRC 100378, a genome-scale metabolic model of Nocardia cummidelens NBRC 100378: 11 reactions and 13 genes.
The model file names no subsystems; reactions are grouped by the subsystem or pathway that their identifiers have in BiGG, VMH, KEGG or MetaCyc, so a group may be only a fragment of its pathway.

- Allantoate + H2O <-> (-)-Ureidoglycolate + Urea in the cytosol. Allantoate amidinohydrolase  reversible (EC 3.5.3.4), encoded by WP_063004057.1.
- ATP + Alpha-D-Ribose 5-phosphate <-> AMP + H+ + 5-Phospho-alpha-D-ribose 1-diphosphate in the cytosol. Phosphoribosylpyrophosphate synthetase (EC 2.7.6.1), encoded by OHS03_RS24075 [WP_056813833_1].
- ATP + 5-Phospho-alpha-D-ribose 1-diphosphate -> Diphosphate + 1-(5-Phosphoribosyl)-ATP in the cytosol. ATP phosphoribosyltransferase (EC 2.4.2.17), encoded by WP_056809945.1.
- H2O + 1-(5-Phosphoribosyl)-ATP -> H+ + Diphosphate + 1-(5-Phosphoribosyl)-AMP in the cytosol. Phosphoribosyl-ATP pyrophosphatase (EC 3.6.1.31), encoded by WP_056809947.1.
- H2O + 1-(5-Phosphoribosyl)-AMP -> 1-(5-Phosphoribosyl)-5-[(5-phosphoribosylamino)methylideneamino]imidazole-4-carboxamide in the cytosol. Phosphoribosyl-AMP cyclohydrolase (EC 3.5.4.19), encoded by hisI [WP_056824662_1].
- 1-(5-Phosphoribosyl)-5-[(5-phosphoribosylamino)methylideneamino]imidazole-4-carboxamide <-> 5-[(5-phospho-1-deoxyribulos-1-ylamino)methylideneamino]-1-(5-phosphoribosyl)imidazole-4-carboxamide in the cytosol. 1-(5-phosphoribosyl)-5-[(5-phosphoribosylamino)methylideneamino)imidazole-4-carboxamide isomerase (EC 5.3.1.16), encoded by WP_063005091.1.
- L-Glutamine + 5-[(5-phospho-1-deoxyribulos-1-ylamino)methylideneamino]-1-(5-phosphoribosyl)imidazole-4-carboxamide -> 5-Amino-1-(5-Phospho-D-ribosyl)imidazole-4-carboxamide + D-erythro-1-(Imidazol-4-yl)glycerol 3-phosphate + L-Glutamate + H+ in the cytosol. Imidazole-glycerol-3-phosphate synthase (EC 4.1.3.-), encoded by hisF [WP_056824868_1].
- D-erythro-1-(Imidazol-4-yl)glycerol 3-phosphate -> H2O + 3-(Imidazol-4-yl)-2-oxopropyl phosphate in the cytosol. Imidazoleglycerol-phosphate dehydratase (EC 4.2.1.19), encoded by WP_056824871.1.
- L-Glutamate + 3-(Imidazol-4-yl)-2-oxopropyl phosphate -> 2-Oxoglutarate + L-Histidinol phosphate in the cytosol. Histidinol-phosphate transaminase (EC 2.6.1.9), encoded by WP_056824711.1 or WP_063004651.1 or WP_084466103.1.
- H2O + L-Histidinol phosphate -> L-Histidinol + Phosphate in the cytosol. Histidinol-phosphatase (EC 3.1.3.15), encoded by WP_063005586.1.
- H2O + L-Histidinol + 2 NAD+ -> 3 H+ + L-Histidine + 2 NADH in the cytosol. Histidinol dehydrogenase (EC 1.1.1.23), encoded by hisD [WP_056824713_1].

Subsystem: Histidine metabolism